1871336.13 (emmamglass/ProbioticsAndWomensHealth): Amino sugar and nucleotide sugar metabolism
Organism: Criibacterium bergeronii
13 reactions and 14 genes.
The model file names no subsystems; reactions are grouped by the subsystem or pathway that their identifiers have in BiGG, VMH, KEGG or MetaCyc, so a group may be only a fragment of its pathway.
Identifiers like meg:DKB62_11225 are KEGG genes, often of other species, which seem to stand in for this genome's matching genes.

1. CDPglucose 4,6-hydro-lyase (rxn01750_c), EC 4.2.1.45
   CDP-glucose => CDP-4-dehydro-6-deoxy-D-glucose + H2O  (cytosol)
   Genes: meg:DKB62_11225

2. chitobiose N-acetylglucosaminohydrolase (rxn15005_c), EC 3.2.1.52
   Chitobiose + H2O <=> 2 N-Acetyl-beta-D-glucosamine  (cytosol)
   Genes: aaxa:NCTC10138_00181 or hhd:HBHAL_2473 or efau:EFAU085_01573

3. N-Acetyl-D-glucosamine 6-phosphate 2-epimerase (rxn01506_c), EC 5.1.3.9
   N-Acetyl-D-glucosamine 6-phosphate <=> N-Acetylmannosamine 6-phosphate  (cytosol)
   Genes: aun:AWM73_05990 or vhl:BME96_14865

4. Protein-N(pai)-phosphohistidine:sugar N(pai)-phosphotransferase (rxn15746_c), EC 2.7.1.69
   N-Acetylmuramate + Protein N-pros-phosphohistidine <=> 2-acetamido-3-O-[(1R)-1-carboxylatoethyl]-2-deoxy-6-O-phosphonato-beta-D-glucopyranose + Protein histidine  (cytosol)
   Genes: stab:STABA_v1c01970

5. UDP-N-acetylmuramate:NADP+ oxidoreductase (rxn02285_c), EC 1.1.1.158, 1.3.1.98
   UDP-MurNAc + NADP <=> UDP-N-acetylglucosamine enolpyruvate + NADPH + H+  (cytosol)
   Genes: cst:CLOST_1659

6. UDP-N-acetylmuramate:NADP+ oxidoreductase (rxn02284_c), EC 1.1.1.158, 1.3.1.98
   UDP-MurNAc + NAD <=> NADH + H+ + UDP-N-acetylglucosamine enolpyruvate  (cytosol)
   Genes: cst:CLOST_1659

7. N-Acetyl-D-glucosamine-6-phosphate amidohydrolase (rxn01484_c), EC 3.5.1.25
   H2O + N-Acetyl-D-glucosamine 6-phosphate <=> Acetate + D-Glucosamine phosphate  (cytosol)
   Genes: apr:Apre_0077

8. D-Glucosamine-6-Phosphate Aminohydrolase (Ketol Isomerizing) (rxn15061_c), EC 3.5.99.6
   D-Glucosamine phosphate + H2O <=> NH3 + 6-O-phosphonato-beta-D-fructofuranose  (cytosol)
   Genes: rto:RTO_23790

9. Phosphoglucosamine Mutase (rxn32450_c), EC 5.4.2.10
   D-Glucosamine phosphate <=> D-Glucosamine1-phosphate  (cytosol)
   Genes: cst:CLOST_0497

10. Glucosamine-1-Phosphate N-Acetyltransferase (rxn30020_c), EC 2.3.1.157
   Acetyl-CoA + D-Glucosamine1-phosphate => CoA + H+ + N-Acetyl-D-glucosamine1-phosphate  (cytosol)
   Genes: cst:CLOST_0472

11. Udp-N-Acetylglucosamine Diphosphorylase (rxn30068_c), EC 2.7.7.23
   N-Acetyl-D-glucosamine1-phosphate + UTP <=> PPi + UDP-N-acetylglucosamine  (cytosol)
   Genes: cst:CLOST_0472

12. UDP-N-acetyl-D-glucosamine 2-epimerase (rxn00297_c), EC 5.1.3.14
   UDP-N-acetylglucosamine <=> UDP-N-acetyl-D-mannosamine  (cytosol)
   Genes: faa:HMPREF0389_01507

13. Phosphoenolpyruvate:Udp-N-Acetyl-D-Glucosamine 1-Carboxyvinyl-Transferase (rxn00461_c), EC 2.5.1.7
   UDP-N-acetylglucosamine + Phosphoenolpyruvate => UDP-N-acetylglucosamine enolpyruvate + Phosphate  (cytosol)
   Genes: cst:CLOST_2364